# Protein translocation > endoplasmic reticulum > co-translational insertion system > SRP (signal recognition particle) complex > component SRP72

Organism: Chenopodium quinoa
Source: MapMan bin assignment (MapMan store resource 546)

Genes assigned to this bin (3):
- aur62017138-ra
- aur62017151-ra
- aur62035656-ra

Identifier: 23.3.1.1.2
Parent bin: Protein translocation > endoplasmic reticulum > co-translational insertion system > SRP (signal recognition particle) complex
